Pyridoxal phosphate biosynthesis in Halalkalicoccus jeotgali B3

Genome GCF_000196895.1 (Euryarchaeota); 3 of 8 orthologous groups present.

- pdxA, 4-hydroxy-L-threonine phosphate dehydrogenase PdxA (COG1995; EC 1.1.1.262): HACJB3_RS05605 (WP_008414730.1, 340 aa)
  4-(phosphooxy)-L-threonine + NAD(+) = 3-amino-2-oxopropyl phosphate + CO2 + NADH
- SNZ1, Pyridoxal 5'-phosphate synthase subunit PdxS (COG0214; EC 4.3.3.6): HACJB3_RS05955 (WP_008414830.1, 302 aa)
  aldehydo-D-ribose 5-phosphate + D-glyceraldehyde 3-phosphate + L-glutamine = pyridoxal 5'-phosphate + L-glutamate + phosphate + 3 H2O + H(+)
- SNZ2, Pyridoxal 5'-phosphate synthase subunit PdxT (glutamine amidotransferase) (COG0311; EC 4.3.3.6): HACJB3_RS12935 (WP_008416020.1, 196 aa)
  aldehydo-D-ribose 5-phosphate + D-glyceraldehyde 3-phosphate + L-glutamine = pyridoxal 5'-phosphate + L-glutamate + phosphate + 3 H2O + H(+)
Not found in this genome: PdxB (COG1052), dxs (COG1154), pdxJ (COG0854), pdxK (COG2240), pdxH (COG0259)
